Fatty acids biosynthesis in Globicatella sanguinis UMB0514

Genome GCF_002847845.2 (Bacilli); 13 of 15 orthologous groups present.

- AccA, Acetyl-CoA carboxylase alpha subunit (COG0825; EC 6.4.1.2): CYJ72_RS11275 (WP_066125724.1, 260 aa)
- AccB, Biotin carboxyl carrier protein (COG0511): CYJ72_RS02600 (WP_066123662.1, 142 aa), CYJ72_RS06360 (WP_066126287.1, 119 aa), CYJ72_RS11255 (WP_066125716.1, 162 aa)
- AccD, Acetyl-CoA carboxylase beta subunit (COG0777; EC 6.4.1.2): CYJ72_RS11270 (WP_066125722.1, 286 aa)
- FabD, Malonyl CoA-acyl carrier protein transacylase (COG0331; EC 2.3.1.39): CYJ72_RS11240 (WP_284629883.1, 311 aa)
- FabH, 3-oxoacyl-[acyl-carrier-protein] synthase III (COG0332; EC 2.3.1.41;EC 2.3.1.180): CYJ72_RS06935 (WP_284628852.1, 312 aa), CYJ72_RS11225 (WP_284629878.1, 313 aa)
- FabG, 3-oxoacyl-[acyl-carrier-protein] reductase (COG1028; EC 1.1.1.100): CYJ72_RS01590 (WP_284630234.1, 255 aa), CYJ72_RS03220 (WP_071407705.1, 266 aa), CYJ72_RS09125 (WP_284629476.1, 295 aa), CYJ72_RS11245 (WP_066125711.1, 240 aa), CYJ72_RS11280 (WP_066125726.1, 237 aa)
- FabA, 3-hydroxymyristoyl/3-hydroxydecanoyl-[acyl carrier protein] dehydratase (COG0764; EC 4.2.1.59): CYJ72_RS11260 (WP_174519402.1, 145 aa)
- FabB, 3-oxoacyl-[acyl-carrier-protein] synthase (COG0304; EC 2.3.1.41): CYJ72_RS11250 (WP_066125714.1, 412 aa)
- PaaJ, Acetyl-CoA acetyltransferase (COG0183; EC 2.3.1.9): CYJ72_RS03755 (WP_284630548.1, 391 aa), CYJ72_RS06395 (WP_066126623.1, 395 aa), CYJ72_RS08345 (WP_101813350.1, 415 aa)
- FadB, 3-hydroxyacyl-CoA dehydrogenase (COG1250; EC 1.1.1.35): CYJ72_RS06390 (WP_101813045.1, 751 aa), CYJ72_RS08335 (WP_066125797.1, 287 aa), CYJ72_RS08350 (WP_101813349.1, 682 aa)
- CaiD, Enoyl-CoA hydratase/carnithine racemase (COG1024; EC 4.2.1.17;EC 4.2.1.149): CYJ72_RS06390 (WP_101813045.1, 751 aa), CYJ72_RS06400 (WP_066126625.1, 259 aa), CYJ72_RS08350 (WP_101813349.1, 682 aa)
- CaiA, Acyl-CoA dehydrogenase (COG1960; EC 1.3.99.-): CYJ72_RS03760 (WP_066124193.1, 403 aa), CYJ72_RS06385 (WP_284628740.1, 401 aa), CYJ72_RS08340 (WP_284629283.1, 405 aa)
- AcpP, Acyl carrier protein (COG0236): CYJ72_RS02300 (WP_066124101.1, 80 aa), CYJ72_RS11230 (WP_066125706.1, 72 aa)
Not found in this genome: AccC (COG0439), FabI (COG0623)
